Arginine biosynthesis - Duncaniella dubosii
KEGG pathway ddb00220
Organism: Duncaniella dubosii (Prokaryotes > Bacteria > Bacteroidota > Duncaniella)
Projected from a reference pathway through KEGG orthologs, so not all of it need apply to this organism.
Class: Metabolism > Amino acid metabolism

[Arginine biosynthesis, glutamate => acetylcitrulline => arginine (module M00845, partly present)]
Step 1: L-Glutamate => N-Acetyl-L-glutamate. Reaction R00259. No gene is listed for this step.
Step 2: N-Acetyl-L-glutamate => N-Acetyl-L-glutamate 5-phosphate. ATP + N-Acetyl-L-glutamate <=> ADP + N-Acetyl-L-glutamate 5-phosphate (R02649, EC 2.7.2.8). Catalysed by acetylglutamate kinase: argB (E7747_06520).
Step 3: N-Acetyl-L-glutamate 5-phosphate => N-Acetyl-L-glutamate 5-semialdehyde. N-Acetyl-L-glutamate 5-semialdehyde + Orthophosphate + NADP+ <=> N-Acetyl-L-glutamate 5-phosphate + NADPH + H+ (R03443, EC 1.2.1.38). Catalysed by N-acetyl-gamma-glutamyl-phosphate reductase: E7747_04240, E7747_06535.
Step 4: N-Acetyl-L-glutamate 5-semialdehyde => N-Acetylornithine. N-Acetylornithine + 2-Oxoglutarate <=> N-Acetyl-L-glutamate 5-semialdehyde + L-Glutamate (R02283, EC 2.6.1.11). Catalysed by acetylornithine/N-succinyldiaminopimelate aminotransferase: E7747_06530.
Step 5: N-Acetylornithine + Carbamoyl phosphate => N-Acetyl-L-citrulline. Reaction R07245. No gene is listed for this step.
Step 6: N-Acetyl-L-citrulline => L-Citrulline. N-Acetyl-L-citrulline + H2O <=> Acetate + L-Citrulline (R09107, EC 3.5.1.16). Catalysed by acetylornithine deacetylase: E7747_06515.
Step 7: L-Citrulline + L-Aspartate => N-(L-Arginino)succinate. ATP + L-Citrulline + L-Aspartate <=> AMP + Diphosphate + N-(L-Arginino)succinate (R01954, EC 6.3.4.5). Catalysed by argininosuccinate synthase: argG (E7747_06540).
Step 8: N-(L-Arginino)succinate => L-Arginine + Fumarate. N-(L-Arginino)succinate <=> Fumarate + L-Arginine (R01086, EC 4.3.2.1). Catalysed by argininosuccinate lyase: argH (E7747_06510).

[Ornithine-ammonia cycle (module M00978, partly present)]
Step 1: Ammonia => L-Glutamine. ATP + L-Glutamate + Ammonia <=> ADP + Orthophosphate + L-Glutamine (R00253, EC 6.3.1.2). Catalysed by glutamine synthetase: E7747_12810, E7747_15115.
Step 2: L-Glutamine => Carbamoyl phosphate. 2 ATP + L-Glutamine + HCO3- + H2O <=> 2 ADP + Orthophosphate + L-Glutamate + Carbamoyl phosphate (R00575, EC 6.3.5.5). Catalysed by carbamoyl-phosphate synthase large subunit: carB (E7747_02695), E7747_10470; carbamoyl-phosphate synthase small subunit: E7747_02700.
Step 3: Carbamoyl phosphate => L-Citrulline. Reaction R01398. No gene is listed for this step.
Step 4: L-Citrulline => N-(L-Arginino)succinate. Reaction R01954 (argG), as in step 7 of module M00845.
Step 5: N-(L-Arginino)succinate => L-Arginine. Reaction R01086 (argH), as in step 8 of module M00845.
Step 6: L-Arginine => CO2 + Ammonia. Reaction R13308. No gene is listed for this step.

[Further reactions]
* N-Acetylornithine => L-Ornithine. N-Acetylornithine + H2O <=> Acetate + L-Ornithine (R00669, EC 3.5.1.16). Catalysed by acetylornithine deacetylase: E7747_06515.
* L-Glutamate <=> Ammonia. L-Glutamate + NADP+ + H2O <=> 2-Oxoglutarate + Ammonia + NADPH + H+ (R00248, EC 1.4.1.4). Catalysed by glutamate dehydrogenase (NADP+): E7747_00595, E7747_03490.
* L-Glutamine => Ammonia. L-Glutamine + H2O <=> L-Glutamate + Ammonia (R00256, EC 3.5.1.2, 6.3.5.5). Catalysed by glutaminase: E7747_03685, E7747_11335; carbamoyl-phosphate synthase large subunit: carB, E7747_10470; carbamoyl-phosphate synthase small subunit: E7747_02700.
